Biotin biosynthesis in Nitrospira defluvii

Genome GCA_000196815.1 (Other_Bacteria); 7 of 8 orthologous groups present.

- UbiE, Ubiquinone/menaquinone biosynthesis C-methylase UbiE/MenG (COG2226): NIDE0511 (CBK40286.1, 228 aa), NIDE0564 (CBK40338.1, 258 aa), NIDE0884 (CBK40649.1, 251 aa), NIDE0963 (CBK40725.1, 910 aa), NIDE1189 (CBK40946.1, 219 aa), NIDE1411 (CBK41160.1, 497 aa), NIDE1587 (CBK41322.1, 1396 aa), NIDE1784 (CBK41515.1, 260 aa), NIDE2690 (CBK42396.1, 271 aa), NIDE2794 (CBK42499.1, 273 aa), NIDE2990 (CBK42686.1, 259 aa), NIDE3426 (CBK43112.1, 245 aa), NIDE3431 (CBK43117.1, 222 aa), NIDE3680 (CBK43358.1, 285 aa), NIDE3699 (CBK43377.1, 395 aa), NIDE3709 (CBK43387.1, 274 aa), NIDE3979 (CBK43649.1, 323 aa), NIDE4239 (CBK43904.1, 214 aa), NIDE4363 (CBK44023.1, 273 aa)
- CypX, Cytochrome P450 (COG2124; EC 1.14.14.46): NIDE0186 (CBK39970.1, 460 aa)
- BioF, 7-keto-8-aminopelargonate synthetase (COG0156; EC 2.3.1.47): NIDE3447 (CBK43133.1, 386 aa), NIDE4184 (CBK43852.1, 396 aa)
- BioA, Adenosylmethionine-8-amino-7-oxononanoate aminotransferase (COG0161; EC 2.6.1.62): NIDE2550 (CBK42259.1, 455 aa)
- BioD, Dethiobiotin synthetase (COG0132; EC 6.3.3.3): NIDE2471 (CBK42181.1, 254 aa)
- BioB, Biotin synthase (COG0502; EC 2.8.1.6): NIDE1095 (CBK40854.1, 344 aa)
- BirA2, Biotin-protein ligase (COG0340; EC 6.3.4.15): NIDE1731 (CBK41463.1, 290 aa)
Not found in this genome: BioW (COG1424)
